Efferocytosis - Ensifer sp. PDNC004
KEGG pathway enp04148
Organism: Ensifer sp. PDNC004 (Prokaryotes > Bacteria > Alphaproteobacteria > Ensifer)
Derived from the reference map by orthology, which does not show that the pathway is active here.
Class: Cellular Processes > Transport and catabolism

Genes:
JVX98_05805: arginase family protein [K01476; EC 3.5.3.1]
JVX98_09640: arginase family protein [K01476; EC 3.5.3.1]
rocF (JVX98_24035): arginase [K01476; EC 3.5.3.1]
JVX98_24730: type III PLP-dependent enzyme [K01581; EC 4.1.1.17]
JVX98_30095: amino acid decarboxylase [K01581; EC 4.1.1.17]
petA (JVX98_11895): ubiquinol-cytochrome c reductase iron-sulfur subunit [K00411; EC 7.1.1.8]
